L-kynurenine degradation in Janthinobacterium agaricidamnosum

Class: Amino-acid degradation. Proteins placed by automatic annotation (unreviewed entries).

Sub-pathway: L-alanine and anthranilate from L-kynurenine
Step 1 of 1: kynureninase (EC 3.7.1.3). Genes: kynU (D9M09_07880, A0A3G2EIB8)
  L-kynurenine + H2O = anthranilate + L-alanine + H(+) [RHEA:16813]
  3-hydroxy-L-kynurenine + H2O = 3-hydroxyanthranilate + L-alanine + H(+) [RHEA:25143]
